D-tagatose 6-phosphate degradation in Otariodibacter oris

Class: Carbohydrate metabolism. Proteins placed by automatic annotation (unreviewed entries).

Sub-pathway: D-glyceraldehyde 3-phosphate and glycerone phosphate from D-tagatose 6-phosphate
Step 2 of 2: tagatose-bisphosphate aldolase (EC 4.1.2.40). Genes: DES31_0051 (A0A420XHN3)
  D-tagatofuranose 1,6-bisphosphate = D-glyceraldehyde 3-phosphate + dihydroxyacetone phosphate [RHEA:22948]
